Protein modification > phosphorylation > CAMK protein kinase superfamily > protein kinase (CDPK)
Allium sativum, MapMan bin assignment (PLAZA 5.0)

Identifier: 18.4.5.4
Parent bin: Protein modification > phosphorylation > CAMK protein kinase superfamily

Genes assigned to this bin (34):
Asa0G01944, Asa1G00063, Asa1G00452, Asa1G01569, Asa1G04687, Asa2G00507, Asa2G06390, Asa2G06391, Asa3G00200, Asa3G02641, Asa3G04075, Asa3G04227, Asa3G05023, Asa4G01097, Asa4G01634, Asa4G02052, Asa4G04163, Asa5G01135, Asa5G05539, Asa6G00061, Asa6G01064, Asa6G01661, Asa6G02581, Asa6G03150, Asa6G03162,
Asa6G03377, Asa6G03378, Asa6G06013, Asa7G02020, Asa7G02420, Asa7G06491, Asa7G07312, Asa8G01465, Asa8G05015
